Reactions with no subsystem in Enterocloster aldenensis
Subsystem of 358742.4 (emmamglass/ProbioticsAndWomensHealth), a genome-scale metabolic model of Enterocloster aldenensis. It holds 112 reactions and 260 genes.
Gene identifiers with a prefix, such as micg:GJV80_20440, appear to be sequence matches in KEGG and can belong to other species.

1. N-Acetylmuramoyl-Ala amidohydrolase (rxn02875_c), EC 3.5.1.28
   N-Acetylmuramoyl-Ala + H2O <-> N-Acetyl-D-muramoate + L-Alanine  (cytosol)
   Genes: micg:GJV80_20440 or roc:HF520_02550 or csh:Closa_0864 or bhan:CGC63_14780 or bmyo:BG05_4820 or fpf:DCC35_18615 or cbol:CGC65_10355 or bpro:PMF13cell1_05629 or mfun:GXM21_11215 or lacy:A4V08_29100 or cox:E0W60_31250 or std:SPPN_05425 or dor:Desor_1520 or cbei:LF65_02596 or cbut:ATN24_10650 or cbol:CGC65_06810 or cth:Cthe_0605 or lsl:LSL_1516 or smb:smi_0478 or bha:BH3665 or kzo:NCTC404_02059 or ssa:SSA_0860 or mpro:BJP34_10035 or lagl:BEN83_03485 or bcy:Bcer98_3768 or shi:Shel_15380 or gmo:NCTC11323_00680 or bko:CKF48_17230 or cbol:CGC65_28050 or csr:Cspa_c56670 or cbol:CGC65_17315 or csb:CLSA_c04410 or lacy:A4V08_33250 or spv:SPH_2087 or cbol:CGC65_22710

2. Protein biosynthesis (protein_rxn)
   0.5 L-Alanine + 0.25 L-Arginine + 0.5 L-Asparagine + 0.5 L-Aspartate + 0.05 L-Cysteine + 0.25 L-Glutamine + 0.5 L-Glutamate + 0.5 Glycine + 0.05 L-Histidine + 0.5 L-Isoleucine + 0.5 L-Leucine + 0.5 L-Lysine + 0.25 L-Methionine + 0.5 L-Phenylalanine + 0.25 L-Proline + 0.5 L-Serine + 0.5 L-Threonine + 0.05 L-Tryptophan + 0.25 L-Tyrosine + 0.5 L-Valine + H2O + 20 ATP -> Protein biosynthesis + 20 ADP + 20 Phosphate  (cytosol)

3. Biomass Reaction (biomass_GmPos)
   0.4 Protein biosynthesis + 0.15 RNA transcription + 0.05 DNA replication + 0.05 Lipid + 0.2 Cell Wall polymer + 0.2 Cofactor Pool + 20 H2O + 20 ATP -> Biomass + 20 ADP + 20 Phosphate  (cytosol)

4. 2-oxoglutarate synthase (rxn31312_c), EC 1.2.7.3
   Succinyl-CoA + CO2 + H+ + Reducedferredoxin <-> CoA + 2-Oxoglutarate + Oxidizedferredoxin  (cytosol)
   Genes: cbol:CGC65_18865 or bpro:PMF13cell1_05233 or bpro:PMF13cell1_05232 or cbol:CGC65_18870 or dax:FDQ92_13515 or cbol:CGC65_18855 or spoa:EQM13_09050 or cex:CSE_15800 or cbol:CGC65_18860 or bpro:PMF13cell1_05230 or bpro:PMF13cell1_05231

5. (FeFe)-hydrogenase (rxn35454_c), EC 1.12.7.2, 1.12.99.-
   2 H+ + 2 Reducedferredoxin <-> H2 + 2 Oxidizedferredoxin  (cytosol)
   Genes: dalk:DSCA_39340 or pca:Pcar_2502 or hor:Hore_02090 or eel:EUBELI_01405 or ere:EUBREC_2390 or pprf:DPRO_0999 or csep:CP523_07965 or nth:Nther_0884

6. 1,2-Dihydroxy-1,2-dihydrophenylacetyl-CoA Hydratase/Isomerase/Ketothiolase complex (rxn12772_c)
   1,2-Dihydroxy-1,2-dihydrophenylacetyl-CoA + 2 H2O + CoA <-> Acetyl-CoA + H+ + (3S)-3-Hydroxyadipyl-CoA + H2  (cytosol)

7. acetyl-CoA:phosphinothricin N-acetyltransferase (rxn15875_c), EC 2.3.1.183
   L-2-Amino-4-(hydroxymethylphosphinyl)butanoate + Acetyl-CoA <-> N-Acetylphinothricin + CoA + H+  (cytosol)
   Genes: rbs:RHODOSMS8_00830

8. Acetyl-Coa Carboxylase (Biotin-Dependent) (rxn34705_c), EC 6.4.1.2
   Carboxybiotin-carboxyl-carrier protein + Acetyl-CoA <-> Holo-[carboxylase] + Malonyl-CoA  (cytosol)
   Genes: lfr:LC40_0226

9. B-Ketoacyl Synthetase (Palmitate, N-C16:0) (rxn05291_c)
   14 NADPH + Acetyl-CoA + 20 H+ + 7 Malonyl-CoA -> 6 H2O + 14 NADP + 8 CoA + 7 CO2 + Palmitate  (cytosol)

10. Lysophospholipase L2 (2-acylglycerophosphotidate, n-C16:0) (rxn08820_c), EC 3.1.1.5
   2-hexadecanoyl-sn-glycerol 3-phosphate + H2O <-> 2 H+ + Glycerol-3-phosphate + Palmitate  (cytosol)

11. Phosphatidylglycerol synthase (n-C14:0) (rxn09109_c), EC 2.7.8.5
   CDP-1,2-ditetradecanoylglycerol + Glycerol-3-phosphate <-> Phosphatidylglycerophosphate ditetradecanoyl + CMP  (cytosol)

12. Lipid composition (lipid_rxn)
   0.005 Phosphatidylglycerophosphate ditetradecanoyl + 0.005 Phosphatidylglycerophosphate dihexadecanoyl + 0.005 Phosphatidylglycerol dioctadecanoyl + 0.005 Diglucosyl-1,2 dipalmitoylglycerol + 0.005 Diglucosyl-1,2 dimyristoylglycerol + 0.005 Monoglucosyl-1,2 dipalmitoylglycerol + 0.005 Monoglucosyl-1,2 dimyristoylglycerol -> Lipid  (cytosol)

13. Phosphatidylglycerol synthase (n-C16:0) (rxn09111_c), EC 2.7.8.5
   CDP-1,2-dihexadecanoylglycerol + Glycerol-3-phosphate <-> Phosphatidylglycerophosphate dihexadecanoyl + CMP  (cytosol)

14. Lysophospholipase L2 (2-acylglycerophosphotidate, n-C18:0) (rxn08822_c), EC 3.1.1.5
   H2O + 2-octadecanoyl-sn-glycerol 3-phosphate <-> 2 H+ + Glycerol-3-phosphate + ocdca  (cytosol)

15. glycerol-3-phosphate acyltransferase (C14:0) (rxn08547_c), EC 2.3.1.15
   Glycerol-3-phosphate + Myristoyl-ACP <-> ACP + 1-tetradecanoyl-sn-glycerol 3-phosphate  (cytosol)

16. acetate:[acyl-carrier-protein] ligase (AMP-forming) (rxn16317_c), EC 6.2.1.35
   ATP + Acetate + ACP <-> PPi + AMP + H+ + Acetyl-ACP  (cytosol)

17. 1-tetradecanoyl-sn-glycerol 3-phosphate O-acyltransferase (n-C14:0) (rxn08084_c), EC 2.3.1.51
   1-tetradecanoyl-sn-glycerol 3-phosphate + H+ + Myristoyl-ACP <-> 1,2-ditetradecanoyl-sn-glycerol 3-phosphate + ACP  (cytosol)

18. diacylglycerol kinase (n-C14:0) (rxn08295_c), EC 2.7.1.107
   1,2-Diacyl-sn-glycerol ditetradecanoyl + ATP <-> 1,2-ditetradecanoyl-sn-glycerol 3-phosphate + ADP  (cytosol)

19. CDP-Diacylglycerol pyrophostatase (n-C14:0) (rxn08200_c), EC 3.6.1.26
   CDP-1,2-ditetradecanoylglycerol + H2O <-> CMP + H+ + 1,2-ditetradecanoyl-sn-glycerol 3-phosphate  (cytosol)

20. Phospholipase A1 (phosphatidate, n-C18:0) (periplasm) (rxn09128_c), EC 3.1.1.32
   1,2-dioctadecanoyl-sn-glycerol 3-phosphate + H2O <-> 2-octadecanoyl-sn-glycerol 3-phosphate + H+ + ocdca  (cytosol)

21. Phospholipase A1 (phosphatidate, n-C16:0) (periplasm) (rxn09126_c), EC 3.1.1.32
   1,2-dihexadecanoyl-sn-glycerol 3-phosphate + H2O <-> H+ + Palmitate + 2-hexadecanoyl-sn-glycerol 3-phosphate  (cytosol)

22. biotin carboxylase (rxn34708_c), EC 6.3.4.14
   ATP + H2CO3 + Holo-[carboxylase] <-> ADP + Phosphate + H+ + Carboxybiotin-carboxyl-carrier protein  (cytosol)
   Genes: cbol:CGC65_00415

23. Fatty acid oxidation (Dodecanoate, Lauric Acid, C12:0) (rxn30478_c)
   5 NADH + PPi + AMP + 6 Acetyl-CoA + 6 H+ + 5 FADH2 -> 5 H2O + ATP + 5 NAD + 6 CoA + 5 FAD + ddca  (cytosol)

24. Fatty acid oxidation (octadecanoate) (rxn10106_c)
   8 NADH + PPi + AMP + 9 Acetyl-CoA + 9 H+ + 8 FADH2 -> ocdca + 8 H2O + ATP + 8 NAD + 9 CoA + 8 FAD  (cytosol)

25. Cofactor Pool (cofactor_rxn)
   0.005 ABEE + 0.005 Mn2+ + 0.005 Ca2+ + 0.005 BIOT + 0.005 PAN + 0.005 Pyridoxol + 0.005 Folate + 0.005 Nicotinamide + 0.005 Riboflavin + 0.005 Thiamin + 0.005 Co2+ + 0.005 Mg + 0.005 Na+ + 0.005 Fe2+ + 0.005 K+ + 0.005 Cl- + 0.005 Acetyl-CoA + 0.0005 CoA + 0.0005 FAD + 0.005 NAD + 0.005 NADH + 0.005 NADP + 0.005 NADPH + 0.005 ATP + 0.005 ADP + 0.5 Phosphate + 0.005 PPi + 0.005 GTP + 0.005 GDP -> Cofactor Pool  (cytosol)

26. Phenylacetyl-CoA oxygenase/reductase (rxn12776_c)
   O2 + Phenylacetyl-CoA + H2 <-> 1,2-Dihydroxy-1,2-dihydrophenylacetyl-CoA  (cytosol)

27. rxn41598_c, EC 1.18.6.2
   40 H2O + 40 ATP + N2 + 12 Reduced-ferredoxins <-> 40 ADP + 40 Phosphate + 2 NH3 + 26 H+ + 3 H2 + 12 Oxidized-ferredoxins  (cytosol)

28. Dihydrolipoamide Dehydrogenase (rxn38078_c), EC 1.8.1.4
   Dihydrolipoamide + NAD <-> Lipoamide + NADH + H+  (cytosol)
   Genes: cbt:CLH_3138 or cbol:CGC65_29370 or cbol:CGC65_25375 or cbv:U729_2127

29. 3-Methyl-2-Oxobutanoate:Lipoamide Oxidoreductase(Decarboxylating And Acceptor-2-Methylpropanoylating) (rxn30541_c), EC 1.2.4.4
   H+ + 3-Methyl-2-oxobutanoate + Lipoamide -> S-(2-Methylpropionyl)-dihydrolipoamide + CO2  (cytosol)
   Genes: sta:STHERM_c19760

30. 2-oxoisovalerate dehydrogenase, putative / 3-methyl-2-oxobutanoate dehydrogenase, putative / branched-chain alpha-keto acid dehydrogenase E1 alpha subunit, putative (rxn31250_c), EC 1.2.4.4
   2-Oxo-3-methylvalerate + H+ + Lipoamide <-> S-(2-Methylbutanoyl)-dihydrolipoamide + CO2  (cytosol)
   Genes: sta:STHERM_c19760

31. 3'(2'),5'-BISPHOSPHATE-NUCLEOTIDASE-RXN (rxn32810_c), EC 3.1.3.7
   Adenosine 3-5-bisphosphate + H2O -> Phosphate + AMP  (cytosol)
   Genes: salq:SYNTR_0622 or kst:KSMBR1_2007 or cbol:CGC65_06545 or cbol:CGC65_17370 or dal:Dalk_2742 or pagh:NIES204_04320 or cbol:CGC65_22450 or lacy:A4V08_06840

32. R08125 (rxn15724_c), EC 3.5.-.-
   Fructoselysine 6-phosphate + H2O <-> D-Lysine + beta-D-Glucose 6-phosphate  (cytosol)
   Genes: apak:AP3564_15370 or bacq:DOE78_04960

33. 6-Phospho-Beta-D-Glucosyl-(1->4)-D-Glucose 6-Phosphoglucohydrolase (rxn15078_c), EC 3.2.1.86
   cellobiose 6-phoshate + H2O <-> beta-D-Glucose + beta-D-Glucose 6-phosphate  (cytosol)
   Genes: cbe:Cbei_4805 or csr:Cspa_c10510 or str:Sterm_3467 or cbk:CLL_A1519 or cbol:CGC65_10465

34. Pled (rxn26310_c), EC 2.7.7.65
   2 GTP <-> cdiGMP + 2 PPi + 2 H+  (cytosol)
   Genes: pmat:BBI11_03835 or tjr:TherJR_1765 or fln:FLA_1421 or eaa:I862_02625 or vai:BU251_08530 or kst:KSMBR1_1896 or cbol:CGC65_22630 or ges:VT84_11865 or geo:Geob_2621 or minf:MESINF_0020 or chit:FW415_19480 or afl:Aflv_1936 or ddf:DEFDS_0225 or pht:BLM14_10260 or gtl:EP073_00665 or dwd:DSCW_56680 or mgm:Mmc1_2943 or emt:CPZ25_011810 or psm:PSM_B0473 or otm:OSB_08730 or kal:KALB_2852 or gtl:EP073_05690 or acp:A2cp1_3625 or cth:Cthe_2189 or mev:Metev_1159 or mhaz:BHR79_03895 or dea:FPZ08_05850 or arp:NIES39_C01090 or fsc:FSU_1713 or paco:AACT_1468 or rbh:B4966_06320 or emt:CPZ25_014080 or saga:M5M_00385 or mvs:MVIS_3109 or nsa:Nitsa_1620 or msj:MSSAC_2753 or cpaf:C6V80_04745 or dalk:DSCA_32640 or zal:AZF00_04870 or rpod:E0E05_07375 or des:DSOUD_1479 or metm:MSMTP_1866 or dap:Dacet_1843 or jag:GJA_2925 or mmaz:MmTuc01_3093 or gpi:GPICK_07395 or bwh:A9C19_03445 or mlg:CWB41_12510 or dma:DMR_31090 or gba:J421_2715 or elim:B2M23_04980 or ric:BA173_06285

35. Phosphodiesterase (Misleading) (rxn26073_c), EC 3.1.4.52
   H2O + cdiGMP <-> 5'-Phosphoguanylyl(3'->5')guanosine + H+  (cytosol)
   Genes: gxy:GLX_04210 or keu:S101446_02025 or gxl:H845_1457 or setc:CFSAN001921_24510 or gag:Glaag_4393 or mad:HP15_p187g91 or ksc:CD178_02739 or cko:CKO_00437 or scot:HBA18_16695 or jeu:BJP62_14205 or kna:B0W47_00965 or esc:Entcl_0775

36. Purine-Nucleoside:Phosphate Ribosyltransferase (rxn01684_c), EC 2.4.2.1
   Purine + Ribose 1-phosphate -> Nebularine + Phosphate  (cytosol)
   Genes: ful:C4N20_07555 or lacy:A4V08_20690 or cbol:CGC65_28495 or ols:Olsu_1422

37. Fructokinase (rxn33497_c), EC 2.7.1.1, 2.7.1.4
   ATP + D-Fructose <-> ADP + H+ + D-fructose-6-phosphate  (cytosol)
   Genes: bhan:CGC63_02545 or obj:EIO64_01185 or cbol:CGC65_09765 or lacy:A4V08_34760 or cthm:CFE_0367

38. Hydrogen Sulfide Nadp Oxidoreductase (rxn31408_c)
   H2S + 3 H2O + NADP <-> Sulfite + NADPH + 5 H+  (cytosol)
   Genes: cbol:CGC65_12255 or anr:Ana3638_22590 or cbol:CGC65_12250 or acel:acsn021_25740 or cbol:CGC65_12245 or rpc:RPC_0660 or cpf:CPF_1692

39. O3-Acetyl-L-serine acetate-lyase (adding hydrogen sulfide) (rxn33241_c), EC 2.5.1.47, 2.5.1.49
   H2S2O3 + O-Acetyl-L-serine + trdrd <-> trdox + Acetate + H+ + Sulfite + L-Cysteine  (cytosol)
   Genes: cbol:CGC65_16925 or pfla:Pflav_073950 or cbol:CGC65_00510 or cbol:CGC65_30350

40. O-Succinylhomoserine (Thiol)-Lyase (rxn32907_c), EC 2.5.1.48
   L-Cysteine + O-Succinyl-L-homoserine -> Cystathionine + Succinate + H+  (cytosol)
   Genes: tma:TM1270

41. 2'-Deoxyribonucleoside Triphosphate:Oxydized-Thioredoxin 2'-Oxidoreductase (rxn06648_c), EC 1.17.4.2
   2'-Deoxyribonucleoside triphosphate + H2O + trdox <-> Ribonucleoside triphosphate + trdrd  (cytosol)
   Genes: aoe:Clos_0452

42. (R,R)-Tartrate Carboxy-Lyase (D-Glycerate-Forming) (rxn01285_c), EC 4.1.1.73
   H+ + Tartrate -> CO2 + Glycerate  (cytosol)
   Genes: cbol:CGC65_18375

43. UDP-glucose:ditrans,octacis-undecaprenyl-phosphate glucose phosphotransferase (rxn16485_c), EC 2.7.8.31
   (2Z,6Z,10Z,14Z,18Z,22Z,26Z,30Z,34E,38E)-3,7,11,15,19,23,27,31,35,39,43-undecamethyltetratetraconta-2,6,10,14,18,22,26,30,34,38,42-undecaen-1-yl phosphate + UDP-glucose <-> alpha-D-Glucopyranosyl-diphospho-ditrans,octacis-undecaprenol + UMP  (cytosol)
   Genes: psuw:WQ53_08570 or bfs:BF9343_2695 or nim:W01_08590 or bxy:BXY_01710 or bic:LMTR13_09660

44. Monocarboxylic acid amide amidohydrolase (rxn06522_c), EC 3.5.1.4
   Monocarboxylic acid amide + H2O <-> Carboxylic acid + NH3  (cytosol)
   Genes: lagg:B0E33_10030 or cva:CVAR_0205 or mvq:MYVA_1393 or csh:Closa_2302 or vei:Veis_0353 or fbt:D770_25305 or lys:LBYS11_18540

45. N-acyl-L-homoserine-lactone lactonohydrolase (rxn14399_c), EC 3.1.1.81
   N-Acyl-L-homoserine lactone + H2O <-> N-Acyl-L-homoserine + H+  (cytosol)
   Genes: noh:G5V57_06135

46. NADH:(quinone-acceptor) oxidoreductase (rxn06429_c), EC 1.6.5.2
   Vitamin K + NADH + H+ <-> Reduced Vitamin K + NAD  (cytosol)
   Genes: cih:ATE47_03145 or amr:AM1_6144 or bbp:BBPR_1114 or pek:FFJ24_024330 or mtp:Mthe_1261 or chry:CEY12_10050 or dat:HRM2_16600

47. 4-(phosphonooxy)threonine:NAD oxidoreductase (rxn11663_c), EC 1.1.1.262
   NAD + 4-(Phosphonooxy)-threonine -> NADH + CO2 + 3-Amino-2-oxopropyl phosphate  (cytosol)
   Genes: rhk:Kim5_PC00514 or dsy:DSY3455 or rhj:HZY79_12550

48. (S)-2-Acetolactate pyruvate-lyase (carboxylating) (rxn34626_c), EC 2.2.1.6
   2-Hydroxyethyl-ThPP + Pyruvate <-> TPP + (2S)-2-hydroxy-2-methyl-3-oxobutanoate  (cytosol)
   Genes: cbol:CGC65_26315 or lacy:A4V08_06960 or cbol:CGC65_04640

49. (S)-2-Aceto-2-hydroxybutanoate pyruvate-lyase (carboxylating) (rxn31792_c), EC 2.2.1.6
   2-Oxobutyrate + 2-Hydroxyethyl-ThPP <-> 2-Aceto-2-hydroxybutanoate + TPP  (cytosol)
   Genes: cbol:CGC65_26315 or lacy:A4V08_06960 or cbol:CGC65_04640

50. 2-Acetolactate pyruvate-lyase (carboxylating) (rxn33391_c), EC 2.2.1.6
   Pyruvate + 2-Hydroxyethyl-ThPP <-> TPP + ALCTT  (cytosol)
   Genes: cbol:CGC65_26315 or lacy:A4V08_06960 or cbol:CGC65_04640

51. Glucose 6-Phosphate Dehydrogenase (G6P-A) (rxn35355_c), EC 1.1.1.49
   NADP + 6-O-phosphonato-alpha-D-glucopyranose <-> NADPH + H+ + 6-phospho-D-glucono-1-5-lactone  (cytosol)
   Genes: cbol:CGC65_02865

52. R05659 (rxn15544_c)
   2-Inosose -> D-2,3-Diketo 4-deoxy-epi-inositol + H2O  (cytosol)
   Genes: rpla:A4Z71_00295 or lacy:A4V08_03110

53. Methanol Hydrogen Peroxide Oxidoreductase (rxn31397_c), EC 1.11.1.21, 1.11.1.6, 1.11.1.7
   Methanol + H2O2 -> Formaldehyde + 2 H2O  (cytosol)
   Genes: rsa:RSal33209_0845

54. CTP:tRNA cytidylyltransferase (rxn16221_c), EC 2.7.7.72
   tRNA with a 3' cytidine + CTP <-> tRNA with a 3' CC + PPi + H+  (cytosol)
   Genes: cbol:CGC65_02765 or shi:Shel_05390 or cbol:CGC65_17320

55. ATP:tRNA adenylyltransferase (rxn16223_c), EC 2.7.7.72
   tRNA with a 3' CC + ATP <-> tRNA with a 3' CCA end + PPi + H+  (cytosol)
   Genes: cbol:CGC65_02765 or shi:Shel_05390 or cbol:CGC65_17320

56. [enzyme]-S-sulfanylcysteine:tRNA-uridine sulfurtransferase(ATP-hydrolysing) (rxn14132_c), EC 2.8.1.4
   tRNA uridine + C15812 + ATP <-> tRNA containing s2U + C15811 + PPi + AMP  (cytosol)
   Genes: lacy:A4V08_29040 or rxy:Rxyl_1354

57. Acylphosphatase (rxn34191_c), EC 3.6.1.7
   H2O + 1,3-Bisphospho-D-glycerate -> Phosphate + H+ + 3-Phosphoglycerate  (cytosol)
   Genes: cbol:CGC65_11605

58. 2-dehydro-L-idonate:NADP+ 5-oxidoreductase (rxn15833_c), EC 1.1.1.274
   2-Dehydro-D-galactonate + NADP <-> 2,5-diketo-D-gluconate + NADPH + H+  (cytosol)
   Genes: rpla:A4Z71_01760 or req:REQ_12270

59. tRNA-guanine:queuine tRNA-ribosyltransferase (rxn06485_c), EC 2.4.2.29
   Base Q + tRNA guanine <-> tRNA queuine + Guanine  (cytosol)
   Genes: psf:PSE_3210 or cbol:CGC65_26235

60. 4a-hydroxytetrahydrobiopterin hydro-lyase (rxn03236_c), EC 4.2.1.96
   4a-Hydroxytetrahydrobiopterin <-> Dihydrobiopterin + H2O  (cytosol)
   Genes: bri:FDF13_02390

61. rxn03282 (rxn03282_c), EC 1.1.1.1
   5beta-Cholestane-3alpha,7alpha,26-triol + NAD <-> 3alpha,7alpha-Dihydroxy-5beta-cholestan-26-al + NADH + H+  (cytosol)
   Genes: pca:Pcar_2506 or bcm:Bcenmc03_3517 or tai:Taci_1643 or bfr:BF1290

62. 3alpha,7alpha-Dihydroxy-5beta-cholestan-26-al:NAD+ oxidoreductase (rxn33557_c), EC 1.2.1.3
   H2O + NAD + 3alpha,7alpha-Dihydroxy-5beta-cholestan-26-al <-> 3alpha,7alpha-Dihydroxy-5beta-cholestanate + NADH + 2 H+  (cytosol)
   Genes: csh:Closa_1722

63. Histidinol dehydrogenase (rxn28381_c), EC 1.1.1.23
   H2O + 2 NAD + L-Histidinol <-> 2 NADH + 3 H+ + L-Histidine  (cytosol)
   Genes: cbol:CGC65_14325

64. dTDPglucose 4-epimerase (rxn32605_c), EC 5.1.3.2
   dTDPglucose <-> dTDP-galactose  (cytosol)
   Genes: lacy:A4V08_21955 or cbol:CGC65_06735 or cle:Clole_1711 or lagg:B0E33_17810 or cbol:CGC65_16590

65. Atp:L-Selenomethione S-Adenosyltransferase (rxn03264_c), EC 2.5.1.6
   H2O + ATP + Selenomethionine <-> Se-Adenosylselenomethionine + Phosphate + PPi + H+  (cytosol)
   Genes: cbol:CGC65_30530

66. Udp-N-Acetyl-D-Galactosamine:D-Glucuronyl-N-Acetyl-1,3-Beta-D-Galactosaminylproteoglycan Beta-1,4-N-Acetylgalactosaminyltransferase (rxn06741_c), EC 2.4.1.175
   D-Glucuronyl-N-acetyl-1,3-beta-D-galactosaminylproteoglycan + UDP-N-acetyl-D-galactosamine <-> N-Acetyl-beta-D-galactosaminyl-1,4-beta-D-glucuronyl-N-acetyl-1,3- beta-D-galactosaminylproteoglycan + UDP  (cytosol)
   Genes: this:HZT40_01820

67. 2-Propyn-1-al:NAD+ oxidoreductase (rxn32956_c), EC 1.2.1.3
   2-Propyn-1-al + H2O + NAD <-> Propynoate + NADH + 2 H+  (cytosol)
   Genes: csh:Closa_1722

68. Melibiose Galactohydrolase (Glc-A) (rxn34775_c)
   H2O + Melibiose <-> Galactose + ALPHA-D-GLUCOSE  (cytosol)
   Genes: hvo:HVO_B0343 or lacy:A4V08_30265

69. B-Galactosidase (rxn29965_c), EC 3.2.1.108, 3.2.1.23
   Galactose + D-Glucose -> LACT + H2O  (cytosol)
   Genes: lacy:A4V08_29015 or rum:CK1_34430 or ttj:TTHB032 or psn:Pedsa_3402 or cbol:CGC65_04435 or lrs:PX52LOC_03356 or paeh:H70357_13430

70. ATP:N-acetyl-D-hexosamine 1-phosphotransferase (rxn15880_c), EC 2.7.1.162
   N-Acetyl-D-hexosamine + ATP <-> 2-acetamido-2-deoxy-1-O-phosphonato-alpha-D-glucopyranose + ADP + H+  (cytosol)
   Genes: blf:BLIF_1690 or bgx:ESN35_08715

71. ATP:N-acetyl-D-glucosamine 1-phosphotransferase (rxn15882_c), EC 2.7.1.162
   ATP + N-Acetyl-beta-D-glucosamine <-> ADP + H+ + 2-acetamido-2-deoxy-1-O-phosphonato-alpha-D-glucopyranose  (cytosol)
   Genes: lacs:H4075_01895 or ngl:RG1141_CH40130

72. Cyanoglycoside glucohydrolase (rxn32425_c), EC 3.2.1.21
   Cyanoglycoside + H2O <-> Cyanohydrin + D-Glucose  (cytosol)
   Genes: now:GBF35_11770 or cbol:CGC65_26170 or noa:BKM31_32915 or lacy:A4V08_36015

73. precorrin-6Y C5,15-methyltransferase (decarboxylating) (rxn04051_c), EC 2.1.1.132
   2 S-Adenosyl-L-methionine + Cobalt-precorrin 6B <-> Cobalt-precorrin 8 + CO2 + 2 S-Adenosyl-homocysteine + H+  (cytosol)
   Genes: mbn:Mboo_1230

74. Glycodeoxycholate amidohydrolase (rxn03094_c), EC 3.5.1.24
   Glycodeoxycholate + H2O <-> Deoxycholate + Glycine  (cytosol)
   Genes: mcab:HXZ27_18455 or cbf:CLI_2250 or mtua:CSH63_07950

75. Taurodeoxycholate amidohydrolase (rxn03095_c), EC 3.5.1.24
   Taurodeoxycholate + H2O <-> Taurine + Deoxycholate  (cytosol)
   Genes: mcab:HXZ27_18455 or cbf:CLI_2250 or mtua:CSH63_07950

76. (5-L-Glutamyl)-Peptide:Se-Methylselenocysteine 5-Glutamyltransferase (rxn06817_c), EC 2.3.2.2
   Se-Methylselenocysteine + (5-L-Glutamyl)-peptide <-> 5-L-Glutamyl-Se-methylselenocysteine + Peptide  (cytosol)
   Genes: hpaz:K756_11830

77. gamma-glutamyltranspeptidase family protein (rxn31675_c), EC 2.3.2.2
   Leukotriene C4 + H2O <-> LTD4 + 2-Aminoglutaric acid  (cytosol)
   Genes: hpaz:K756_11830

78. Gamma Glutamyl Beta Aminopropiononitrile Amidohydrolase (rxn31443_c)
   2-Aminoglutaric acid + H+ + L-3-Cyanoalanine -> gamma-Glutamyl-3-aminopropiononitrile + H2O + CO2  (cytosol)
   Genes: hpaz:K756_11830

79. Os03g0599800 protein (rxn21936_c), EC 5.4.99.30
   UDP-L-arabinofuranose <-> UDP-L-arabinose  (cytosol)
   Genes: cbol:CGC65_03485

80. ferreirin:NADP+ oxidoreductase (rxn04418_c), EC 1.3.1.45
   Dehydroferreirin + NADPH + 2 H+ <-> Ferreirin + NADP  (cytosol)
   Genes: rer:RER_40990

81. Aconitate Hydratase, Glyoxysome (rxn35518_c), EC 4.2.1.3
   Citrate <-> Isocitrate  (cytosol)
   Genes: cbol:CGC65_17445

82. glutathione-disulfide reductase (rxn34789_c), EC 1.8.1.7
   NADH + H+ + Oxidized glutathione <-> NAD + 2 GSH  (cytosol)
   Genes: llm:llmg_2331

83. Udp Glucose Nad 6 Oxidoreductase (rxn31394_c)
   H2O + NAD + UDP-glucose -> NADH + 4 H+ + UDPglucuronate  (cytosol)
   Genes: rus:RBI_I00596 or anr:Ana3638_07880 or llr:llh_0455

84. Alpha-D-Glucuronate:N-Acetyl-Beta-D-Galactosaminyl-(1->4)-Beta-D-Glucuronosyl-Proteoglycan 3-Beta-Glucuronosyltransferase (rxn07241_c), EC 2.4.1.226
   N-Acetyl-beta-D-galactosaminyl-(1->4)-beta-D- glucuronosylproteoglycan + UDPglucuronate <-> beta-D-Glucuronosyl-(1->3)-N-acetyl-beta-D-galactosaminyl-(1->4)- beta-D-glucuronosylproteoglycan + UDP  (cytosol)
   Genes: this:HZT40_01820

85. D-glucitol:NADP+ oxidoreductase (rxn05085_c), EC 1.1.1.289
   NADP + Sorbitol <-> L-Sorbose + NADPH + H+  (cytosol)
   Genes: taz:TREAZ_3467

86. Se-Adenosylselenohomocysteine hydrolase (rxn03378_c), EC 3.3.1.1
   Se-Adenosylselenohomocysteine + H2O <-> Selenohomocysteine + Adenosine  (cytosol)
   Genes: stl:stu0293

87. Acetaldehyde oxime hydro-lyase (rxn02030_c), EC 4.99.1.5
   Aldoxime <-> H2O + R-CN  (cytosol)
   Genes: noh:G5V57_16060

88. Sodium Pump (rxn18910_c), EC 3.6.3.9, 7.2.2.l
   2 K+ [extracellular] + 3 Na+ [extracellular] + H2O [extracellular] + ATP [cytosol] <-> 2 K+ [cytosol] + 3 Na+ [cytosol] + ADP [cytosol] + Phosphate [cytosol] + H+ [cytosol]

89. Nitric Oxide,Nad(P)H:Oxygen Oxidoreductase (rxn20769_c), EC 1.14.12.17
   2 NO + 2 O2 + NADH-P-OR-NOP <-> H+ + 2 Nitrate + NAD(P)+  (cytosol)

90. Nitrite:(acceptor) oxidoreductase (rxn14173_c), EC 1.7.99.4
   Nitrite + 2 Cytochrome c3+ + H2O <-> 2 Cytochrome c2+ + Nitrate + 3 H+  (cytosol)
   Genes: chrs:EAG08_01415

91. AMP,sulfite:(acceptor) oxidoreductase (rxn13994_c), EC 1.8.99.2
   Selenite + AMP + 2 Cytochrome c3+ <-> 2 Cytochrome c2+ + Adenylylselenate  (cytosol)
   Genes: ddl:Desdi_1497 or dma:DMR_29670

92. Cytochrome C Oxidase (rxn33884_c), EC 1.7.2.1, 1.9.3.1
   O2 + 4 H+ + 4 Cytochrome c2+ <-> 2 H2O + 4 Cytochrome c3+  (cytosol)
   Genes: hhy:Halhy_4875

93. ATP:adenylylsulfate 3'-phosphotransferase (rxn03372_c), EC 2.7.1.25
   Adenylylselenate + ATP <-> 3'-Phosphoadenylylselenate + ADP + H+  (cytosol)
   Genes: bsym:CIT39_26695 or gdj:Gdia_3126 or brk:CWS35_01960 or sta:STHERM_c16170 or cfm:BJL90_12025 or pcay:FRD00_13355

94. 4-Aminobenzoate Hydroxylase (rxn18920_c), EC 1.14.13.27
   O2 + 2 H+ + ABEE + NADH-P-OR-NOP <-> H2O + CO2 + p-Aminophenol + NAD(P)+  (cytosol)

95. myristoyl-UDP-glucosyltransferase (monoglucosyl) (rxn10281_c)
   UDP-glucose + 1,2-Diacyl-sn-glycerol ditetradecanoyl <-> Monoglucosyl-1,2 dimyristoylglycerol + UDP  (cytosol)

96. myristoyl-UDP-glucosyltransferase (diglucosyl) (rxn10272_c)
   UDP-glucose + Monoglucosyl-1,2 dimyristoylglycerol <-> Diglucosyl-1,2 dimyristoylglycerol + UDP  (cytosol)

97. DNA replication (dna_rxn)
   dATP + 0.5 dCTP + TTP + 0.5 dGTP + 4 ATP + H2O -> DNA replication + 4 ADP + 4 Phosphate + PPi  (cytosol)

98. palmitoyl-UDP-glucosyltransferase (monoglucosyl) (rxn10280_c)
   1,2-Diacyl-sn-glycerol dihexadecanoyl + UDP-glucose <-> UDP + Monoglucosyl-1,2 dipalmitoylglycerol  (cytosol)

99. palmitoyl-UDP-glucosyltransferase (diglucosyl) (rxn10271_c)
   Monoglucosyl-1,2 dipalmitoylglycerol + UDP-glucose <-> Diglucosyl-1,2 dipalmitoylglycerol + UDP  (cytosol)

100. Teichoic acid biosynthesis (teichoicacid_rxn)
   N-Acetyl-beta-D-mannosaminyl-1,4-N-acetyl-D- glucosaminyldiphosphoundecaprenol + CDPglycerol -> CMP + Teichoic acid  (cytosol)

101. Gram positive cell wall biosynthesis (GmPos_cellwall)
   0.05 Teichoic acid + 1.5 generic peptidoglycan (mass) -> Cell Wall polymer  (cytosol)

102. RNA transcription (rna_rxn)
   0.5 CTP + 0.5 UTP + 2 ATP + 0.5 GTP + H2O -> RNA transcription + 2 ADP + 2 Phosphate + PPi  (cytosol)

103. alcohol dehydrogenase [NAD(P)+] (rxn35957_c), EC 1.1.1.71
   Fenchyl alcohol + NADP + H+ <-> NADPH + (R)-(+)-Citronellal  (cytosol)

104. Aldehyde Dehydrogenase [Nad(P)+] (rxn36480_c), EC 1.2.1.5
   (R)-(+)-Citronellal + H2O + NAD <-> NADH + Decanoate  (cytosol)

105. diacylglycerol kinase (n-C16:0) (rxn34879_c), EC 2.7.1.107
   ATP + 1,2-Diacyl-sn-glycerol dihexadecanoyl <-> ADP + 1,2-dihexadecanoyl-sn-glycerol 3-phosphate  (cytosol)

106. CDP-diacylglycerol synthetase (n-C16:0) (rxn08309_c), EC 2.7.7.41
   CTP + 1,2-dihexadecanoyl-sn-glycerol 3-phosphate <-> PPi + H+ + CDP-1,2-dihexadecanoylglycerol  (cytosol)

107. rxn46500_c, EC 1.14.13.M33
   NADH + O2 + H+ + Phenol -> H2O + NAD + Quinol  (cytosol)

108. rxn11036 (rxn11036_c)
   H2O + ATP + CO2 + Dimethylacryloyl-CoA -> ADP + Phosphate + 2 H+ + 3-Methylglutaconyl-CoA  (cytosol)

109. Peptidoglycan synthesis (peptidoglycan_rxn)
   Undecaprenyl-diphospho-N-acetylmuramoyl-(N-acetylglucosamine)-L-alanyl-gamma-D-glutamyl-L-lysyl-D-alanyl-D-alanine + Undecaprenyl-diphospho-N-acetylmuramoyl--N-acetylglucosamine-L-ala-D-glu-meso-2-6-diaminopimeloyl-D-ala-D-ala + 4 ATP + H2O -> generic peptidoglycan (mass) + Bactoprenyl diphosphate + 0.5 D-Alanine + 4 ADP + 4 Phosphate  (cytosol)

110. Protoporphyrinogen oxidase (rxn28460_c), EC 1.3.3.4
   3 O2 + 6 H+ + ProtoporphyrinogenIX <-> 6 H2O + Protoporphyrin  (cytosol)

111. cardiolipin synthase (periplasmic, n-C18:0) (rxn08231_c)
   2 Phosphatidylglycerol dioctadecanoyl <-> cardiolipin tetraoctadecanoyl + Glycerol  (cytosol)

112. cardiolipin hydrolase (periplasm, n-C18:0) (rxn08224_c)
   cardiolipin tetraoctadecanoyl + H2O <-> 1,2-dioctadecanoyl-sn-glycerol 3-phosphate + Phosphatidylglycerol dioctadecanoyl  (cytosol)

Genes: bsym:CIT39_26695, gdj:Gdia_3126, brk:CWS35_01960, sta:STHERM_c16170, cfm:BJL90_12025, pcay:FRD00_13355, micg:GJV80_20440, roc:HF520_02550, csh:Closa_0864, bhan:CGC63_14780, bmyo:BG05_4820, fpf:DCC35_18615, cbol:CGC65_10355, bpro:PMF13cell1_05629, mfun:GXM21_11215, lacy:A4V08_29100, cox:E0W60_31250, std:SPPN_05425, dor:Desor_1520, cbei:LF65_02596, cbut:ATN24_10650, cbol:CGC65_06810, cth:Cthe_0605, lsl:LSL_1516, smb:smi_0478, bha:BH3665, kzo:NCTC404_02059, ssa:SSA_0860, mpro:BJP34_10035, lagl:BEN83_03485, bcy:Bcer98_3768, shi:Shel_15380, gmo:NCTC11323_00680, bko:CKF48_17230, cbol:CGC65_28050, csr:Cspa_c56670, cbol:CGC65_17315, csb:CLSA_c04410, lacy:A4V08_33250, spv:SPH_2087, cbol:CGC65_22710, cbol:CGC65_18865, bpro:PMF13cell1_05233, bpro:PMF13cell1_05232, cbol:CGC65_18870, dax:FDQ92_13515, cbol:CGC65_18855, spoa:EQM13_09050, cex:CSE_15800, cbol:CGC65_18860, bpro:PMF13cell1_05230, bpro:PMF13cell1_05231, cbt:CLH_3138, cbol:CGC65_29370, cbol:CGC65_25375, cbv:U729_2127, salq:SYNTR_0622, kst:KSMBR1_2007, cbol:CGC65_06545, cbol:CGC65_17370, dal:Dalk_2742, pagh:NIES204_04320, cbol:CGC65_22450, lacy:A4V08_06840, apak:AP3564_15370, bacq:DOE78_04960, pmat:BBI11_03835, tjr:TherJR_1765, fln:FLA_1421, eaa:I862_02625, vai:BU251_08530, kst:KSMBR1_1896, cbol:CGC65_22630, ges:VT84_11865, geo:Geob_2621, minf:MESINF_0020, chit:FW415_19480, afl:Aflv_1936, ddf:DEFDS_0225, pht:BLM14_10260, gtl:EP073_00665, dwd:DSCW_56680, mgm:Mmc1_2943, emt:CPZ25_011810, psm:PSM_B0473, otm:OSB_08730, kal:KALB_2852, gtl:EP073_05690, acp:A2cp1_3625, cth:Cthe_2189, mev:Metev_1159, mhaz:BHR79_03895, dea:FPZ08_05850, arp:NIES39_C01090, fsc:FSU_1713, paco:AACT_1468, rbh:B4966_06320, emt:CPZ25_014080, saga:M5M_00385, mvs:MVIS_3109, nsa:Nitsa_1620, msj:MSSAC_2753, cpaf:C6V80_04745, dalk:DSCA_32640, zal:AZF00_04870, rpod:E0E05_07375, des:DSOUD_1479, metm:MSMTP_1866, dap:Dacet_1843, jag:GJA_2925, mmaz:MmTuc01_3093, gpi:GPICK_07395, bwh:A9C19_03445, mlg:CWB41_12510, dma:DMR_31090, gba:J421_2715, elim:B2M23_04980, ric:BA173_06285, dalk:DSCA_39340, pca:Pcar_2502, hor:Hore_02090, eel:EUBELI_01405, ere:EUBREC_2390, pprf:DPRO_0999, csep:CP523_07965, nth:Nther_0884, ful:C4N20_07555, lacy:A4V08_20690, cbol:CGC65_28495, ols:Olsu_1422, bhan:CGC63_02545, obj:EIO64_01185, cbol:CGC65_09765, lacy:A4V08_34760, cthm:CFE_0367, cbol:CGC65_12255, anr:Ana3638_22590, cbol:CGC65_12250, acel:acsn021_25740, cbol:CGC65_12245, rpc:RPC_0660, cpf:CPF_1692, gxy:GLX_04210, keu:S101446_02025, gxl:H845_1457, setc:CFSAN001921_24510, gag:Glaag_4393, mad:HP15_p187g91, ksc:CD178_02739, cko:CKO_00437, scot:HBA18_16695, jeu:BJP62_14205, kna:B0W47_00965, esc:Entcl_0775, chrs:EAG08_01415, cbol:CGC65_16925, pfla:Pflav_073950, cbol:CGC65_00510, cbol:CGC65_30350, cbe:Cbei_4805, csr:Cspa_c10510, str:Sterm_3467, cbk:CLL_A1519, cbol:CGC65_10465, cbol:CGC65_18375, ddl:Desdi_1497, dma:DMR_29670, psuw:WQ53_08570, bfs:BF9343_2695, nim:W01_08590, bxy:BXY_01710, bic:LMTR13_09660, lagg:B0E33_10030, cva:CVAR_0205, mvq:MYVA_1393, csh:Closa_2302, vei:Veis_0353, fbt:D770_25305, lys:LBYS11_18540, noh:G5V57_06135, cih:ATE47_03145, amr:AM1_6144, bbp:BBPR_1114, pek:FFJ24_024330, mtp:Mthe_1261, chry:CEY12_10050, dat:HRM2_16600, lacy:A4V08_29015, rum:CK1_34430, ttj:TTHB032, psn:Pedsa_3402, cbol:CGC65_04435, lrs:PX52LOC_03356, paeh:H70357_13430, rhk:Kim5_PC00514, dsy:DSY3455, rhj:HZY79_12550, cbol:CGC65_26315, lacy:A4V08_06960, cbol:CGC65_04640, cbol:CGC65_02865, rpla:A4Z71_00295, lacy:A4V08_03110, rsa:RSal33209_0845, cbol:CGC65_02765, shi:Shel_05390, cbol:CGC65_17320, lacy:A4V08_29040, rxy:Rxyl_1354, cbol:CGC65_11605, rpla:A4Z71_01760, req:REQ_12270, psf:PSE_3210, cbol:CGC65_26235, bri:FDF13_02390, rbs:RHODOSMS8_00830, aoe:Clos_0452, pca:Pcar_2506, bcm:Bcenmc03_3517, tai:Taci_1643, bfr:BF1290, cbol:CGC65_14325, lacy:A4V08_21955, cbol:CGC65_06735, cle:Clole_1711, lagg:B0E33_17810, cbol:CGC65_16590, cbol:CGC65_30530, this:HZT40_01820, csh:Closa_1722, hvo:HVO_B0343, lacy:A4V08_30265, tma:TM1270, blf:BLIF_1690, bgx:ESN35_08715, now:GBF35_11770, cbol:CGC65_26170, noa:BKM31_32915, lacy:A4V08_36015, mbn:Mboo_1230, lfr:LC40_0226, mcab:HXZ27_18455, cbf:CLI_2250, mtua:CSH63_07950, hpaz:K756_11830, cbol:CGC65_03485, lacs:H4075_01895, ngl:RG1141_CH40130, rer:RER_40990, cbol:CGC65_17445, llm:llmg_2331, cbol:CGC65_00415, rus:RBI_I00596, anr:Ana3638_07880, llr:llh_0455, taz:TREAZ_3467, hhy:Halhy_4875, sta:STHERM_c19760, stl:stu0293, noh:G5V57_16060